GMP biosynthesis in Acidithiobacillus caldus SM-1

Class: Purine metabolism. Proteins placed by automatic annotation (unreviewed entries).

Sub-pathway: GMP from XMP (L-Gln route)
Step 1 of 1: GMP synthase (glutamine-hydrolyzing) (EC 6.3.5.2). Genes: guaA (Atc_1515, F9ZNC1)
  XMP + L-glutamine + ATP + H2O = GMP + L-glutamate + AMP + diphosphate + 2 H(+) [RHEA:11680]
